Alanine, aspartate and glutamate metabolism - Sphingomonas qomolangmaensis
KEGG pathway sqo00250
Organism: Sphingomonas qomolangmaensis (Prokaryotes > Bacteria > Alphaproteobacteria > Sphingomonas)
Derived from the reference map by orthology, which does not show that the pathway is active here.
Class: Metabolism > Amino acid metabolism

Reactions:
  Succinate semialdehyde => Succinate. Succinate semialdehyde + NAD+ + H2O <=> Succinate + NADH + H+ (R00713, EC 1.2.1.16). Catalysed by succinate-semialdehyde dehydrogenase / glutarate-semialdehyde dehydrogenase: NMP03_02550.
  Succinate semialdehyde => Succinate. Succinate semialdehyde + NADP+ + H2O <=> Succinate + NADPH + H+ (R00714, EC 1.2.1.16, 1.2.1.79). Catalysed by succinate-semialdehyde dehydrogenase / glutarate-semialdehyde dehydrogenase: NMP03_02550.
  L-Glutamate <=> Ammonia + 2-Oxoglutarate. L-Glutamate + NAD+ + H2O <=> 2-Oxoglutarate + Ammonia + NADH + H+ (R00243, EC 1.4.1.2). Catalysed by glutamate dehydrogenase: NMP03_13580.
  L-Glutamate <=> Ammonia + 2-Oxoglutarate. L-Glutamate + NADP+ + H2O <=> 2-Oxoglutarate + Ammonia + NADPH + H+ (R00248, EC 1.4.1.13). Catalysed by glutamate synthase (NADPH) large chain: gltB (NMP03_15760); glutamate synthase (NADPH) small chain: NMP03_15745.
  L-Glutamine + 2-Oxoglutarate => L-Glutamate. 2 L-Glutamate + NADP+ <=> L-Glutamine + 2-Oxoglutarate + NADPH + H+ (R00114, EC 1.4.1.13). Catalysed by glutamate synthase (NADPH) large chain: gltB; glutamate synthase (NADPH) small chain: NMP03_15745.
  L-Glutamate => L-Glutamine. ATP + L-Glutamate + Ammonia <=> ADP + Orthophosphate + L-Glutamine (R00253, EC 6.3.1.2). Catalysed by glutamine synthetase: glnA (NMP03_09485).
  L-Glutamine => Ammonia + L-Glutamate. L-Glutamine + H2O <=> L-Glutamate + Ammonia (R00256, EC 3.5.1.2, 6.3.5.5). Catalysed by glutaminase: glsA (NMP03_12435); carbamoyl-phosphate synthase large subunit: carB (NMP03_03590); carbamoyl-phosphate synthase small subunit: NMP03_03580; phosphoribosylformylglycinamidine synthase subunit PurQ / glutaminase: purQ (NMP03_00365).
  L-Glutamine => Carbamoyl phosphate. 2 ATP + L-Glutamine + HCO3- + H2O <=> 2 ADP + Orthophosphate + L-Glutamate + Carbamoyl phosphate (R00575, EC 6.3.5.5). Catalysed by carbamoyl-phosphate synthase large subunit: carB; carbamoyl-phosphate synthase small subunit: NMP03_03580.
  L-Glutamine => D-Glucosamine 6-phosphate. L-Glutamine + D-Fructose 6-phosphate <=> L-Glutamate + D-Glucosamine 6-phosphate (R00768, EC 2.6.1.16). Catalysed by glutamine---fructose-6-phosphate transaminase (isomerizing): glmS (NMP03_01810).
  L-Glutamine => 5-Phosphoribosylamine. 5-Phosphoribosylamine + Diphosphate + L-Glutamate <=> L-Glutamine + 5-Phospho-alpha-D-ribose 1-diphosphate + H2O (R01072, EC 2.4.2.14). Catalysed by amidophosphoribosyltransferase: purF (NMP03_05860).
  (S)-1-Pyrroline-5-carboxylate <=> L-Glutamate. (S)-1-Pyrroline-5-carboxylate + NAD+ + 2 H2O <=> L-Glutamate + NADH + H+ (R00707, EC 1.2.1.88). Catalysed by RHH-type transcriptional regulator, proline utilization regulon repressor / proline dehydrogenase / delta 1-pyrroline-5-carboxylate dehydrogenase: putA (NMP03_09590).
  (S)-1-Pyrroline-5-carboxylate <=> L-Glutamate. (S)-1-Pyrroline-5-carboxylate + NADP+ + 2 H2O <=> L-Glutamate + NADPH + H+ (R00708, EC 1.2.1.88). Catalysed by RHH-type transcriptional regulator, proline utilization regulon repressor / proline dehydrogenase / delta 1-pyrroline-5-carboxylate dehydrogenase: putA.
  Pyruvate => L-Alanine. L-Alanine + NAD+ + H2O <=> Pyruvate + Ammonia + NADH + H+ (R00396, EC 1.4.1.1). Catalysed by alanine dehydrogenase: ald (NMP03_03045).
  L-Aspartate <=> Oxaloacetate. L-Aspartate + 2-Oxoglutarate <=> Oxaloacetate + L-Glutamate (R00355, EC 2.6.1.1). Catalysed by aspartate aminotransferase: NMP03_12295.
  L-Aspartate => Oxaloacetate. L-Aspartate + H2O + Oxygen <=> Oxaloacetate + Ammonia + Hydrogen peroxide (R00357, EC 1.4.3.16). Catalysed by L-aspartate oxidase: nadB (NMP03_12535).
  L-Asparagine => L-Aspartate. L-Asparagine + H2O <=> L-Aspartate + Ammonia (R00485, EC 3.5.1.1). Catalysed by L-asparaginase / beta-aspartyl-peptidase: NMP03_11270.
  L-Aspartate <=> L-Asparagine. ATP + L-Aspartate + L-Glutamine + H2O <=> AMP + Diphosphate + L-Asparagine + L-Glutamate (R00578, EC 6.3.5.4). Catalysed by asparagine synthase (glutamine-hydrolysing): NMP03_03140, asnB (NMP03_15045).
  L-Aspartate => N6-(1,2-Dicarboxyethyl)-AMP. GTP + IMP + L-Aspartate <=> GDP + Orthophosphate + N6-(1,2-Dicarboxyethyl)-AMP (R01135, EC 6.3.4.4). Catalysed by adenylosuccinate synthase: NMP03_11545.
  N6-(1,2-Dicarboxyethyl)-AMP => Fumarate. N6-(1,2-Dicarboxyethyl)-AMP <=> Fumarate + AMP (R01083, EC 4.3.2.2). Catalysed by adenylosuccinate lyase: purB (NMP03_10870).
  L-Aspartate => N-Carbamoyl-L-aspartate. Carbamoyl phosphate + L-Aspartate <=> Orthophosphate + N-Carbamoyl-L-aspartate (R01397, EC 2.1.3.2). Catalysed by aspartate carbamoyltransferase catalytic subunit: NMP03_02895.
  L-Aspartate => N-(L-Arginino)succinate. ATP + L-Citrulline + L-Aspartate <=> AMP + Diphosphate + N-(L-Arginino)succinate (R01954, EC 6.3.4.5). Catalysed by argininosuccinate synthase: NMP03_11390.
  N-(L-Arginino)succinate => Fumarate. N-(L-Arginino)succinate <=> Fumarate + L-Arginine (R01086, EC 4.3.2.1). Catalysed by argininosuccinate lyase: argH (NMP03_13820).
